Amphetamine addiction - Bos indicus (zebu cattle)
KEGG pathway biu05031
Organism: Bos indicus (zebu cattle) (Eukaryotes > Animals > Mammals > Artiodactyla)
The steps and any description are KEGG's general ones. This genome's genes are matched to them by orthology.
Class: Human Diseases > Substance dependence

[Interactions and regulation (reference wiring, genes placed by orthology)]
  Key: -> activation, -| inhibition, => induced expression, =| repressed expression, --- binding, -+- dissociation, ..> indirect effect, -/- lost interaction, ... state change.
  Dopamine -> DRD1
  Amfetamine (INN) -| MAOA/MAOB
  PRKCA/PRKCB/PRKCG -> SLC6A3
  L-Glutamate -> GRIN2A group (GRIN2A, GRIN2B, GRIN2C, GRIN2D, GRIN3A, GRIN3B); GRIA1 group (GRIA1, GRIA2, GRIA3, GRIA4)
  Calcium cation --- CALML4 group (CALML4, CALM1, CALM2, CALML6, CALM3, 109568081 [CALM], 109575003 [CALM])
  CALML4 group -> CAMK2G group (CAMK2G, CAMK2B, CAMK2D, CAMK2A)
  CAMK2G group -> CREB1 group (CREB1, ATF2, ATF4, CREB3L4, CREB3L2, CREB3L3, CREB3, CREB3L1, CREB5, ATF6B)
  CREB1 group => PDYN; FOS
  Amfetamine (INN) -> TH
  Amfetamine (INN) -> CAMK2G group
  CAMK2G group -> SLC6A3
  DRD1 -> 109567291 [GNAS]/109567292 [GNAS]
  109567291 [GNAS]/109567292 [GNAS] -> ADCY5
  ADCY5 -> 3',5'-Cyclic AMP
  3',5'-Cyclic AMP -> PRKACB/PRKACA
  PRKACB/PRKACA -> GRIA1 group; GRIN2A group; CACNA1C/CACNA1D (phosphorylation)
  PPP1R1B -| PPP1CA/PPP1CB/PPP1CC
  PPP1CA/PPP1CB/PPP1CC -| CREB1 group (dephosphorylation)
  CALML4 group -> PPP3CB group (PPP3CB, PPP3CA, PPP3CC, PPP3R2, PPP3R1)
  CREB1 group => FOSB
  FOSB --- JUN; SIRT1; HDAC2/HDAC1
  FOSB =| FOS
  SIRT1 =| FOS
  HDAC2/HDAC1 =| FOS

[Genes]
  MAOA (109555289): amine oxidase [flavin-containing] A [K00274; EC 1.4.3.4]
  MAOB (109555337): amine oxidase [flavin-containing] B isoform X1 [K00274; EC 1.4.3.4]
  TH (109554672): tyrosine 3-monooxygenase [K00501; EC 1.14.16.2]
  DDC (109558177): aromatic-L-amino-acid decarboxylase [K01593; EC 4.1.1.28, 4.1.1.105]
  CALML4 (109564712): calmodulin-like protein 4 isoform X1 [K02183]
  CALM1 (109565417): calmodulin [K02183]
  CALM2 (109566056): calmodulin [K02183]
  109568081: calmodulin-like [K02183]
  CALML6 (109570679): LOW QUALITY PROTEIN: calmodulin-like protein 6 [K02183]
  CALM3 (109572535): calmodulin isoform X1 [K02183]
  109575003: calmodulin-alpha-like [K02183]
  PRKCA (109573366): protein kinase C alpha type [K02677; EC 2.7.11.13]
  DRD1 (109564446): D(1A) dopamine receptor [K04144]
  PRKACB (109556827): LOW QUALITY PROTEIN: cAMP-dependent protein kinase catalytic subunit beta [K04345; EC 2.7.11.11]
  PRKACA (109561498): cAMP-dependent protein kinase catalytic subunit alpha [K04345; EC 2.7.11.11]
  PPP3CB (109553732): serine/threonine-protein phosphatase 2B catalytic subunit beta isoform isoform X1 [K04348; EC 3.1.3.16]
  PPP3CA (109560300): serine/threonine-protein phosphatase 2B catalytic subunit alpha isoform isoform X1 [K04348; EC 3.1.3.16]
  PPP3CC (109563107): serine/threonine-protein phosphatase 2B catalytic subunit gamma isoform isoform X1 [K04348; EC 3.1.3.16]
  ATF4 (109559832): cyclic AMP-dependent transcription factor ATF-4 [K04374]
  FOS (109565363): proto-oncogene c-Fos [K04379]
  JUN (109556235): transcription factor AP-1 [K04448]
  ATF2 (109566270): LOW QUALITY PROTEIN: cyclic AMP-dependent transcription factor ATF-2 [K04450]
  CAMK2G (109553698): calcium/calmodulin-dependent protein kinase type II subunit gamma isoform X1 [K04515; EC 2.7.11.17]
  CAMK2B (109557541): calcium/calmodulin-dependent protein kinase type II subunit beta isoform X1 [K04515; EC 2.7.11.17]
  CAMK2D (109560236): calcium/calmodulin-dependent protein kinase type II subunit delta isoform X1 [K04515; EC 2.7.11.17]
  CAMK2A (109562200): calcium/calmodulin-dependent protein kinase type II subunit alpha [K04515; EC 2.7.11.17]
  109567291: guanine nucleotide-binding protein G(s) subunit alpha isoforms XLas-like [K04632]
  109567292: neuroendocrine secretory protein 55 [K04632]
  CACNA1C (109558615): LOW QUALITY PROTEIN: voltage-dependent L-type calcium channel subunit alpha-1C [K04850]
  CACNA1D (109576190): voltage-dependent L-type calcium channel subunit alpha-1D isoform X1 [K04851]
  SLC6A3 (109574743): solute carrier family 6 (neurotransmitter transporter, dopamine) member 3 [K05036]
  GRIA1 (109562229): LOW QUALITY PROTEIN: glutamate receptor 1 [K05197]
  GRIA2 (109571560): glutamate receptor 2 isoform X1 [K05198]
  GRIA3 (109555352): glutamate receptor 3 isoform X1 [K05199]
  GRIA4 (109568760): glutamate receptor 4 [K05200]
  GRIN2A (109578088): glutamate receptor ionotropic, NMDA 2A [K05209]
  GRIN2B (109559635): glutamate receptor ionotropic, NMDA 2B [K05210]
  GRIN2C (109573357): glutamate receptor ionotropic, NMDA 2C [K05211]
  GRIN2D (109571774): glutamate receptor ionotropic, NMDA 2D [K05212]
  GRIN3A (109563305): LOW QUALITY PROTEIN: glutamate receptor ionotropic, NMDA 3A [K05213]
  GRIN3B (109561061): glutamate receptor ionotropic, NMDA 3B [K05214]
  CREB1 (109570093): cyclic AMP-responsive element-binding protein 1 isoform X1 [K05870]
  HDAC2 (109563503): histone deacetylase 2 [K06067; EC 3.5.1.98]
  HDAC1 (109572356): histone deacetylase 1 isoform X1 [K06067; EC 3.5.1.98]
  PPP3R2 (109563306): calcineurin subunit B type 2 [K06268]
  PPP3R1 (109566227): calcineurin subunit B type 1 [K06268]
  PPP1CA (109554414): serine/threonine-protein phosphatase PP1-alpha catalytic subunit [K06269; EC 3.1.3.16]
  PPP1CB (109566263): serine/threonine-protein phosphatase PP1-beta catalytic subunit [K06269; EC 3.1.3.16]
  PPP1CC (109571193): serine/threonine-protein phosphatase PP1-gamma catalytic subunit [K06269; EC 3.1.3.16]
  ADCY5 (109555842): adenylate cyclase type 5 [K08045; EC 4.6.1.1]
  SLC18A1 (109562706): MFS transporter, DHA1 family, solute carrier family 18 (vesicular amine transporter), member A1/2 [K08155]
  SLC18A2 (109579167): MFS transporter, DHA1 family, solute carrier family 18 (vesicular amine transporter), member A1/2 [K08155]
  FOSB (109572656): protein fosB [K09029]
  CREB5 (109557489): cyclic AMP-responsive element-binding protein 5 isoform X1 [K09047]
  CREB3L4 (109554418): cyclic AMP-responsive element-binding protein 3-like protein 4 isoform X1 [K09048]
  CREB3L2 (109557676): LOW QUALITY PROTEIN: cyclic AMP-responsive element-binding protein 3-like protein 2 [K09048]
  CREB3L3 (109561750): cyclic AMP-responsive element-binding protein 3-like protein 3 isoform X1 [K09048]
  CREB3 (109563018): cyclic AMP-responsive element-binding protein 3 isoform X1 [K09048]
  CREB3L1 (109569868): cyclic AMP-responsive element-binding protein 3-like protein 1 [K09048]
  ATF6B (109576848): cyclic AMP-dependent transcription factor ATF-6 beta isoform X1 [K09049]
  SIRT1 (109553808): NAD-dependent protein deacetylase sirtuin-1 isoform X1 [K11411; EC 2.3.1.286]
  PPP1R1B (109574383): protein phosphatase 1 regulatory subunit 1B [K15494]
  PDYN (109567222): proenkephalin-B [K15840]
  PRKCB (109578560): protein kinase C beta type isoform X1 [K19662; EC 2.7.11.13]
  PRKCG (109572998): protein kinase C gamma type [K19663; EC 2.7.11.13]
